Gluconeogenesis in Aliiglaciecola lipolytica E3

Class: Carbohydrate biosynthesis. Proteins placed by automatic annotation (unreviewed entries).

Member: pyruvate, water dikinase (EC 2.7.9.2). Genes: ppsA (GLIP_2031, K6X1X1)
  pyruvate + ATP + H2O = phosphoenolpyruvate + AMP + phosphate + 2 H(+) [RHEA:11364]
Member: glucose-6-phosphate isomerase (EC 5.3.1.9). Genes: pgi (GLIP_3021, K6YBS0)
  alpha-D-glucose 6-phosphate = beta-D-fructose 6-phosphate [RHEA:11816]
Member: triose-phosphate isomerase (EC 5.3.1.1). Genes: tpiA (GLIP_2278, K6YUE5)
  D-glyceraldehyde 3-phosphate = dihydroxyacetone phosphate [RHEA:18585]
Member: phosphoenolpyruvate carboxykinase (ATP) (EC 4.1.1.49). Genes: pckA (GLIP_2862, K6YFS3)
  oxaloacetate + ATP = phosphoenolpyruvate + ADP + CO2 [RHEA:18617]
